Pathway: Alanine, aspartate and glutamate metabolism - Leptospira mgodei
KEGG pathway lmgo00250
Organism: Leptospira mgodei (Prokaryotes > Bacteria > Spirochaetota > Leptospira)
The steps and any description are KEGG's general ones. This genome's genes are matched to them by orthology.
Only part of this genome's gene assignments is listed here.
Class: Metabolism > Amino acid metabolism

Reactions
* 4-Aminobutanoate <=> Succinate semialdehyde. 4-Aminobutanoate + 2-Oxoglutarate <=> Succinate semialdehyde + L-Glutamate (R01648, EC 2.6.1.19). Catalysed by 4-aminobutyrate aminotransferase / (S)-3-amino-2-methylpropionate transaminase / 5-aminovalerate transaminase: gabT (AB3N62_13570).
* L-Glutamate <=> Ammonia + 2-Oxoglutarate. L-Glutamate + NADP+ + H2O <=> 2-Oxoglutarate + Ammonia + NADPH + H+ (R00248, EC 1.4.1.13). Catalysed by glutamate synthase (NADPH) large chain: gltB (AB3N62_17810).
* L-Glutamine + 2-Oxoglutarate => L-Glutamate. 2 L-Glutamate + NADP+ <=> L-Glutamine + 2-Oxoglutarate + NADPH + H+ (R00114, EC 1.4.1.13). Catalysed by glutamate synthase (NADPH) large chain: gltB.
* L-Glutamate => L-Glutamine. ATP + L-Glutamate + Ammonia <=> ADP + Orthophosphate + L-Glutamine (R00253, EC 6.3.1.2). Catalysed by glutamine synthetase: glnA (AB3N62_06835).
* L-Glutamine => Ammonia + L-Glutamate. L-Glutamine + H2O <=> L-Glutamate + Ammonia (R00256, EC 3.5.1.2, 6.3.5.5). Catalysed by carbamoyl-phosphate synthase large subunit: carB (AB3N62_06110); carbamoyl-phosphate synthase small subunit: carA (AB3N62_03880); phosphoribosylformylglycinamidine synthase subunit PurQ / glutaminase: purQ (AB3N62_09395).
* L-Glutamine => Carbamoyl phosphate. 2 ATP + L-Glutamine + HCO3- + H2O <=> 2 ADP + Orthophosphate + L-Glutamate + Carbamoyl phosphate (R00575, EC 6.3.5.5). Catalysed by carbamoyl-phosphate synthase large subunit: carB; carbamoyl-phosphate synthase small subunit: carA.
* L-Glutamine => D-Glucosamine 6-phosphate. L-Glutamine + D-Fructose 6-phosphate <=> L-Glutamate + D-Glucosamine 6-phosphate (R00768, EC 2.6.1.16). Catalysed by glutamine---fructose-6-phosphate transaminase (isomerizing): glmS (AB3N62_02400).
* L-Glutamine => 5-Phosphoribosylamine. 5-Phosphoribosylamine + Diphosphate + L-Glutamate <=> L-Glutamine + 5-Phospho-alpha-D-ribose 1-diphosphate + H2O (R01072, EC 2.4.2.14). Catalysed by amidophosphoribosyltransferase: purF (AB3N62_00815).
* L-Aspartate => Oxaloacetate. L-Aspartate + H2O + Oxygen <=> Oxaloacetate + Ammonia + Hydrogen peroxide (R00357, EC 1.4.3.16). Catalysed by L-aspartate oxidase: nadB (AB3N62_02185).
* N6-(1,2-Dicarboxyethyl)-AMP => Fumarate. N6-(1,2-Dicarboxyethyl)-AMP <=> Fumarate + AMP (R01083, EC 4.3.2.2). Catalysed by adenylosuccinate lyase: purB (AB3N62_00225).
* L-Aspartate => N-Carbamoyl-L-aspartate. Carbamoyl phosphate + L-Aspartate <=> Orthophosphate + N-Carbamoyl-L-aspartate (R01397, EC 2.1.3.2). Catalysed by aspartate carbamoyltransferase catalytic subunit: pyrB (AB3N62_04945).
* N-(L-Arginino)succinate => Fumarate. N-(L-Arginino)succinate <=> Fumarate + L-Arginine (R01086, EC 4.3.2.1). Catalysed by argininosuccinate lyase: argH (AB3N62_07825).
